A KEGG organism pathway
Organism: Claveliimonas bilis (Prokaryotes > Bacteria > Clostridia > Claveliimonas)
The steps and any description are KEGG's general ones. This genome's genes are matched to them by orthology.

Reaction sequence 1 (genes listed for only part of it)
Step 1: 5-Phospho-alpha-D-ribose 1-diphosphate <=> 1-(5-Phospho-D-ribosyl)-ATP. 1-(5-Phospho-D-ribosyl)-ATP + Diphosphate <=> ATP + 5-Phospho-alpha-D-ribose 1-diphosphate (R01071, EC 2.4.2.17). Catalysed by ATP phosphoribosyltransferase: hisG (EUBC25_27250); ATP phosphoribosyltransferase regulatory subunit: hisZ (EUBC25_27240).
Step 2: 1-(5-Phospho-D-ribosyl)-ATP => Phosphoribosyl-AMP. Reaction R04035. No gene is listed for this step.
Step 3: Phosphoribosyl-AMP => 5-(5-Phospho-D-ribosylaminoformimino)-1-(5-phosphoribosyl)-imidazole-4-carboxamide. Reaction R04037. No gene is listed for this step.
Step 4: 5-(5-Phospho-D-ribosylaminoformimino)-1-(5-phosphoribosyl)-imidazole-4-carboxamide => N-(5'-Phospho-D-1'-ribulosylformimino)-5-amino-1-(5''-phospho-D-ribosyl)-4-imidazolecarboxamide. Reaction R04640. No gene is listed for this step.
Step 5: N-(5'-Phospho-D-1'-ribulosylformimino)-5-amino-1-(5''-phospho-D-ribosyl)-4-imidazolecarboxamide => D-erythro-1-(Imidazol-4-yl)glycerol 3-phosphate. N-(5'-Phospho-D-1'-ribulosylformimino)-5-amino-1-(5''-phospho-D-ribosyl)-4-imidazolecarboxamide + L-Glutamine <=> D-erythro-1-(Imidazol-4-yl)glycerol 3-phosphate + 1-(5'-Phosphoribosyl)-5-amino-4-imidazolecarboxamide + L-Glutamate (R04558, EC 4.3.2.10). Catalysed by imidazole glycerol-phosphate synthase subunit HisF: hisF (EUBC25_18290), hisA (EUBC25_22190), EUBC25_27280; imidazole glycerol-phosphate synthase subunit HisH: hisH (EUBC25_18280).
Step 6: D-erythro-1-(Imidazol-4-yl)glycerol 3-phosphate => 3-(Imidazol-4-yl)-2-oxopropyl phosphate. D-erythro-1-(Imidazol-4-yl)glycerol 3-phosphate <=> 3-(Imidazol-4-yl)-2-oxopropyl phosphate + H2O (R03457, EC 4.2.1.19). Catalysed by imidazoleglycerol-phosphate dehydratase: hisB (EUBC25_27270).
Step 7: 3-(Imidazol-4-yl)-2-oxopropyl phosphate <=> L-Histidinol phosphate. L-Histidinol phosphate + 2-Oxoglutarate <=> 3-(Imidazol-4-yl)-2-oxopropyl phosphate + L-Glutamate (R03243, EC 2.6.1.9). Catalysed by histidinol-phosphate aminotransferase: hisC (EUBC25_22620).
Step 8: L-Histidinol phosphate => L-Histidinol. L-Histidinol phosphate + H2O <=> L-Histidinol + Orthophosphate (R03013, EC 3.1.3.15). Catalysed by histidinol-phosphatase (PHP family): EUBC25_25690.
Step 9: L-Histidinol => L-Histidinal. L-Histidinol + NAD+ <=> L-Histidinal + NADH + H+ (R03012, EC 1.1.1.23). Catalysed by histidinol dehydrogenase: hisD (EUBC25_27260).
Step 10: L-Histidinal => L-Histidine. L-Histidinal + H2O + NAD+ <=> L-Histidine + NADH + H+ (R01163, EC 1.1.1.23). Catalysed by histidinol dehydrogenase: hisD.

Further reactions
* Imidazole-4-acetaldehyde => Imidazole-4-acetate. Imidazole-4-acetaldehyde + NAD+ + H2O <=> Imidazole-4-acetate + NADH + H+ (R04065, EC 1.2.1.3). Catalysed by aldehyde dehydrogenase (NAD+): EUBC25_06330.

Compounds on the reference map, across all species
L-Glutamate; 2-Oxoglutarate; L-Aspartate; 5-Phospho-alpha-D-ribose 1-diphosphate; L-Histidine; Carnosine; Histamine; N-Formimino-L-glutamate; Urocanate; L-Histidinol; N-Formyl-L-aspartate; N-Formyl-L-glutamate; L-Histidinol phosphate; N(pi)-Methyl-L-histidine; beta-Alanyl-N(pi)-methyl-L-histidine; 3-(Imidazol-4-yl)-2-oxopropyl phosphate; L-Histidinal; 1-(5-Phospho-D-ribosyl)-ATP; Phosphoribosyl-AMP; Imidazole-4-acetate; Imidazol-5-yl-pyruvate; N-Formimino-L-aspartate; 4-Imidazolone-5-propanoate; 1-(5-Phosphoribosyl)imidazole-4-acetate; D-erythro-1-(Imidazol-4-yl)glycerol 3-phosphate; 1-(5'-Phosphoribosyl)-5-amino-4-imidazolecarboxamide; 5-(5-Phospho-D-ribosylaminoformimino)-1-(5-phosphoribosyl)-imidazole-4-carboxamide; N-(5'-Phospho-D-1'-ribulosylformimino)-5-amino-1-(5''-phospho-D-ribosyl)-4-imidazolecarboxamide; N-Methylhistamine; Imidazole-4-acetaldehyde; (1-Ribosylimidazole)-4-acetate; 4-Imidazolone-5-acetate; 4-(beta-Acetylaminoethyl)imidazole; Hydantoin-5-propionate; Imidazole lactate; Ergothioneine; Thiourocanic acid; 4-Oxoglutaramate; Hercynine; Methylimidazole acetaldehyde; Methylimidazoleacetic acid; N-Carbamyl-L-glutamate; Isoglutamine; Formylisoglutamine; Dihydrourocanate; S-(Hercyn-2-yl)-L-cysteine S-oxide; gamma-L-Glutamyl-S-(hercyn-2-yl)-L-cysteine S-oxide

This pathway is Histidine metabolism - Claveliimonas bilis.
KEGG pathway cbil00340
Class: Metabolism > Amino acid metabolism

Related pathways
* Pentose phosphate pathway; Purine metabolism; Alanine, aspartate and glutamate metabolism
